Pathway: Non-small cell lung cancer - Lagenorhynchus albirostris (white-beaked dolphin)
KEGG pathway lalb05223
Organism: Lagenorhynchus albirostris (white-beaked dolphin) (Eukaryotes > Animals > Mammals > Artiodactyla)
The steps and any description are KEGG's general ones. This genome's genes are matched to them by orthology.
Class: Human Diseases > Cancer: specific types

Interactions and regulation (reference wiring, genes placed by orthology)
Retinoate/9-cis-Retinoic acid has lost its interaction with the complex of RARB + RXRA/RXRB/RXRG.
The complex of RASSF1 + RASSF5 has lost its interaction with STK4.
CDKN2A has lost its interaction with the complex of CDK4/CDK6 + CCND1.
The complex of CDK4/CDK6 + CCND1 phosphorylates RB1.
KRAS activates RASSF1, PIK3CD group (PIK3CD, PIK3CB, PIK3CA, PIK3R3, PIK3R1, PIK3R2) and BRAF/RAF1/ARAF.
RASSF1 binds RASSF5.
RASSF1 has lost its interaction with CCND1.
PIK3CD group activates Phosphatidylinositol-3,4,5-trisphosphate.
Phosphatidylinositol-3,4,5-trisphosphate activates AKT3/AKT2/AKT1 and PDPK1.
PDPK1 activates AKT3/AKT2/AKT1 by phosphorylation.
AKT3/AKT2/AKT1 inhibits BAD, CASP9 and FOXO3 by phosphorylation.
BRAF/RAF1/ARAF activates MAP2K1/MAP2K2 by phosphorylation.
MAP2K1/MAP2K2 activates MAPK3/MAPK1 by phosphorylation.
MAPK3/MAPK1 induces expression of CCND1.
E2F1/E2F2/E2F3 dissociates from RB1.
EGF activates EGFR and ERBB2.
ERBB2 activates GRB2 and PIK3CD/PIK3CB/PIK3CA.
ERBB2 activates PLCG1/PLCG2 by phosphorylation.
GRB2 activates SOS2/SOS1.
SOS2/SOS1 activates HRAS group (HRAS, KRAS, NRAS, 132518481 [HRAS]).
HRAS group activates BRAF/RAF1/ARAF.
PLCG1/PLCG2 activates Calcium cation and Diacylglycerol.
Diacylglycerol activates PRKCA/PRKCB/PRKCG.
PRKCA/PRKCB/PRKCG activates BRAF/RAF1/ARAF.
Calcium cation activates PRKCA/PRKCB/PRKCG.
PIK3CD/PIK3CB/PIK3CA activates Phosphatidylinositol-3,4,5-trisphosphate.
EGFR activates GRB2 and PIK3CD/PIK3CB/PIK3CA.
EGFR activates PLCG1/PLCG2 by phosphorylation.
TGFA activates EGFR and ERBB2.
HGF activates MET.
MET activates GRB2 and PIK3CD/PIK3CB/PIK3CA.
TP53 has lost its interaction with CDKN1A, GADD45A/GADD45B/GADD45G, BAX, BAK1, DDB2 and POLK.
ALK activates PIK3CD/PIK3CB/PIK3CA and JAK3.
ALK indirectly activates HRAS group.
JAK3 activates STAT3/STAT5A/STAT5B by phosphorylation.
KIF5C group (KIF5C, KIF5B, KIF5A, RET) is linked to HRAS group (relation type not given).

Genes
PIK3CD (132515254): phosphatidylinositol-4,5-bisphosphate 3-kinase catalytic subunit alpha/beta/delta [K00922; EC 2.7.1.153]
PIK3CB (132520904): phosphatidylinositol-4,5-bisphosphate 3-kinase catalytic subunit alpha/beta/delta [K00922; EC 2.7.1.153]
PIK3CA (132521007): phosphatidylinositol-4,5-bisphosphate 3-kinase catalytic subunit alpha/beta/delta [K00922; EC 2.7.1.153]
PLCG1 (132506479): phosphatidylinositol phospholipase C, gamma-1 [K01116; EC 3.1.4.11]
FHIT (132527982): bis(5'-adenosyl)-triphosphatase [K01522; EC 3.6.1.29]
CDK4 (132529369): cyclin-dependent kinase 4 [K02089; EC 2.7.11.22]
CDK6 (132524719): cyclin-dependent kinase 6 [K02091; EC 2.7.11.22]
BAD (132525683): Bcl-2-antagonist of cell death [K02158]
BAX (132509974): apoptosis regulator BAX [K02159]
PIK3R3 (132514819): phosphoinositide-3-kinase regulatory subunit alpha/beta/delta [K02649]
PIK3R1 (132516864): phosphoinositide-3-kinase regulatory subunit alpha/beta/delta [K02649]
PIK3R2 (132517475): phosphoinositide-3-kinase regulatory subunit alpha/beta/delta [K02649]
PRKCA (132511773): classical protein kinase C alpha type [K02677; EC 2.7.11.13]
132518481: GTPase HRas [K02833]
HRAS (132525489): GTPase HRas [K02833]
SOS2 (132516433): son of sevenless [K03099]
SOS1 (132531041): son of sevenless [K03099]
POLK (132516897): DNA polymerase kappa [K03511; EC 2.7.7.7]
EGF (132519463): epidermal growth factor [K04357]
EGFR (132524903): epidermal growth factor receptor [K04361; EC 2.7.10.1]
GRB2 (132511727): growth factor receptor-bound protein 2 [K04364]
BRAF (132524511): B-Raf proto-oncogene serine/threonine-protein kinase [K04365; EC 2.7.11.1]
RAF1 (132526780): RAF proto-oncogene serine/threonine-protein kinase [K04366; EC 2.7.11.1]
MAP2K1 (132522244): mitogen-activated protein kinase kinase 1 [K04368; EC 2.7.12.2]
MAP2K2 (132517752): mitogen-activated protein kinase kinase 2 [K04369; EC 2.7.12.2]
MAPK3 (132504703): mitogen-activated protein kinase 1/3 [K04371; EC 2.7.11.24]
MAPK1 (132532361): mitogen-activated protein kinase 1/3 [K04371; EC 2.7.11.24]
CASP9 (132515209): (RefSeq) caspase-9 isoform X1 [K04399; EC 3.4.22.62]
GADD45A (132514703): growth arrest and DNA-damage-inducible protein [K04402]
GADD45B (132517820): growth arrest and DNA-damage-inducible protein [K04402]
GADD45G (132523823): growth arrest and DNA-damage-inducible protein [K04402]
STK4 (132505277): serine/threonine kinase 4 [K04411]
TP53 (132510669): tumor protein p53 [K04451]
AKT3 (132508501): RAC serine/threonine-protein kinase [K04456; EC 2.7.11.1]
AKT2 (132510312): RAC serine/threonine-protein kinase [K04456; EC 2.7.11.1]
AKT1 (132520052): RAC serine/threonine-protein kinase [K04456; EC 2.7.11.1]
CCND1 (132525539): G1/S-specific cyclin-D1 [K04503]
STAT3 (132511749): signal transducer and activator of transcription 3 [K04692]
ERBB2 (132511791): receptor tyrosine-protein kinase erbB-2 [K05083; EC 2.7.10.1]
MET (132524620): proto-oncogene tyrosine-protein kinase Met [K05099; EC 2.7.10.1]
ALK (132531285): anaplastic lymphoma kinase [K05119; EC 2.7.10.1]
RET (132507181): proto-oncogene tyrosine-protein kinase Ret [K05126; EC 2.7.10.1]
HGF (132524306): hepatocyte growth factor [K05460]
PLCG2 (132509732): phosphatidylinositol phospholipase C, gamma-2 [K05859; EC 3.1.4.11]
PDPK1 (132504990): 3-phosphoinositide dependent protein kinase-1 [K06276; EC 2.7.11.1]
RB1 (132508903): (RefSeq) retinoblastoma-associated protein isoform X1 [K06618]
E2F3 (132528223): transcription factor E2F3 [K06620]
CDKN2A (132522934): cyclin-dependent kinase inhibitor 2A [K06621]
CDKN1A (132527291): cyclin-dependent kinase inhibitor 1A [K06625]
KRAS (132529771): GTPase KRas [K07827]
NRAS (132514489): GTPase NRas [K07828]
RASSF5 (132509260): Ras association domain-containing protein 5 [K08015]
RXRA (132523236): retinoid X receptor alpha [K08524]
RXRB (132527223): retinoid X receptor beta [K08525]
RXRG (132515868): retinoid X receptor gamma [K08526]
RARB (132520820): retinoic acid receptor beta [K08528]
TGFA (132531253): transforming growth factor, alpha [K08774]
ARAF (132514107): A-Raf proto-oncogene serine/threonine-protein kinase [K08845; EC 2.7.11.1]
E2F2 (132515127): transcription factor E2F2 [K09389]
FOXO3 (132530210): forkhead box protein O3 [K09408]
RASSF1 (132526984): Ras association domain-containing protein 1 [K09850]
DDB2 (132525814): DNA damage-binding protein 2 [K10140]
KIF5C (132521839): kinesin family member 5 (plus-end-directed kinesin ATPase) [K10396; EC 5.6.1.3]
KIF5B (132527283): kinesin family member 5 (plus-end-directed kinesin ATPase) [K10396; EC 5.6.1.3]
KIF5A (132529380): kinesin family member 5 (plus-end-directed kinesin ATPase) [K10396; EC 5.6.1.3]
JAK3 (132517468): Janus kinase 3 [K11218; EC 2.7.10.2]
STAT5A (132510667): signal transducer and activator of transcription 5A [K11223]
STAT5B (132511567): signal transducer and activator of transcription 5B [K11224]
BAK1 (132527247): Bcl-2 homologous antagonist/killer [K14021]
E2F1 (132505876): transcription factor E2F1 [K17454]
PRKCB (132504690): classical protein kinase C beta type [K19662; EC 2.7.11.13]
PRKCG (132509757): classical protein kinase C gamma type [K19663; EC 2.7.11.13]
